One subsystem of 2815358.3 (emmamglass/ProbioticsAndWomensHealth), a genome-scale metabolic model of Leclercia pneumoniae: 21 reactions and 26 genes.
The model file names no subsystems; reactions are grouped by the subsystem or pathway that their identifiers have in BiGG, VMH, KEGG or MetaCyc, so a group may be only a fragment of its pathway.
Gene identifiers with a prefix, such as ecan:CWI88_13815, appear to be sequence matches in KEGG and can belong to other species.

- Chitobiose + H2O <=> 2 N-Acetyl-beta-D-glucosamine in the cytosol. chitobiose N-acetylglucosaminohydrolase (EC 3.2.1.52), encoded by ecan:CWI88_13815 or ecly:LI62_02970 or abra:BN85314460 or pth:PTH_2281 or aaxa:NCTC10138_00181.
- N-Acetyl-beta-D-glucosamine + Protein N-pros-phosphohistidine <=> N-Acetyl-D-glucosamine 6-phosphate + Protein histidine in the cytosol. Protein-N(pai)-phosphohistidine:sugar N(pai)-phosphotransferase (EC 2.7.1.69), encoded by enl:A3UG_06360.
- ATP + N-Acetyl-beta-D-glucosamine <=> ADP + H+ + N-Acetyl-D-glucosamine 6-phosphate in the cytosol. Atp:N-Acetyl-D-Glucosamine 6-Phosphotransferase (EC 2.7.1.59), encoded by lee:DVA44_14865.
- H2O + N-Acetyl-D-glucosamine 6-phosphate <=> Acetate + D-Glucosamine phosphate in the cytosol. N-Acetyl-D-glucosamine-6-phosphate amidohydrolase (EC 3.5.1.25), encoded by asv:WG31_00240 or eas:Entas_1172.
- D-Glucosamine phosphate + H2O <=> NH3 + 6-O-phosphonato-beta-D-fructofuranose in the cytosol. D-Glucosamine-6-Phosphate Aminohydrolase (Ketol Isomerizing) (EC 3.5.99.6), encoded by kco:BWI95_12240 or bag:Bcoa_0838.
- D-Glucosamine phosphate <=> D-Glucosamine1-phosphate in the cytosol. Phosphoglucosamine Mutase (EC 5.4.2.10), encoded by eas:Entas_3861.
- Acetyl-CoA + D-Glucosamine1-phosphate => CoA + H+ + N-Acetyl-D-glucosamine1-phosphate in the cytosol. Glucosamine-1-Phosphate N-Acetyltransferase (EC 2.3.1.157), encoded by xsa:SB85_09985 or lea:GNG26_22360.
- N-Acetyl-D-glucosamine1-phosphate + UTP <=> PPi + UDP-N-acetylglucosamine in the cytosol. Udp-N-Acetylglucosamine Diphosphorylase (EC 2.7.7.23), encoded by xsa:SB85_09985 or lea:GNG26_22360.
- UDP-N-acetylglucosamine => UDP-2-acetamido-2,6-dideoxy-beta-L-arabino-4-hexulose + H2O in the cytosol. Udp-N-Acetylglucosamine Hydro-Lyase (Inverting; Udp-2-Acetamido-2,6-Dideoxy-Beta-L-Arabino-Hexos-4-Ulose-Forming) (EC 4.2.1.115), encoded by dal:Dalk_0626.
- UDP-N-acetylglucosamine <=> UDP-N-acetyl-D-mannosamine in the cytosol. UDP-N-acetyl-D-glucosamine 2-epimerase (EC 5.1.3.14), encoded by leh:C3F35_12645.
- H2O + 2 NAD + UDP-N-acetyl-D-mannosamine <=> UDP-N-acetyl-D-mannosaminouronate + 2 NADH + 3 H+ in the cytosol. UDP-N-acetyl-D-mannosamine:NAD+ 1-oxidoreductase (EC 1.1.1.-, 1.1.1.336), encoded by eclz:LI64_00915.
- UDP-N-acetylglucosamine + Phosphoenolpyruvate => UDP-N-acetylglucosamine enolpyruvate + Phosphate in the cytosol. Phosphoenolpyruvate:Udp-N-Acetyl-D-Glucosamine 1-Carboxyvinyl-Transferase (EC 2.5.1.7), encoded by lew:DAI21_07270 or mpli:E1742_16830.
- UDP-MurNAc + NADP <=> UDP-N-acetylglucosamine enolpyruvate + NADPH + H+ in the cytosol. UDP-N-acetylmuramate:NADP+ oxidoreductase (EC 1.1.1.158, 1.3.1.98), encoded by lee:DVA44_01085.
- UDP-MurNAc + NAD <=> NADH + H+ + UDP-N-acetylglucosamine enolpyruvate in the cytosol. UDP-N-acetylmuramate:NADP+ oxidoreductase (EC 1.1.1.158, 1.3.1.98), encoded by lee:DVA44_01085.
- 2-acetamido-3-O-[(1R)-1-carboxylatoethyl]-2-deoxy-6-O-phosphonato-beta-D-glucopyranose + H2O <=> D-Lactate + N-Acetyl-D-glucosamine 6-phosphate in the cytosol. N-Acetylmuramate 6-Phosphate Hydro-Lyase (N-Acetyl-D-Glucosamine 6-Phosphate Forming) (EC 4.2.1.126), encoded by ecan:CWI88_05740.
- N-Acetyl-D-glucosamine 6-phosphate <=> N-Acetylmannosamine 6-phosphate in the cytosol. N-Acetyl-D-glucosamine 6-phosphate 2-epimerase (EC 5.1.3.9), encoded by len:LEP3755_23670.
- N-Acetylmuramate + Protein N-pros-phosphohistidine <=> 2-acetamido-3-O-[(1R)-1-carboxylatoethyl]-2-deoxy-6-O-phosphonato-beta-D-glucopyranose + Protein histidine in the cytosol. Protein-N(pai)-phosphohistidine:sugar N(pai)-phosphotransferase (EC 2.7.1.69), encoded by enc:ECL_03747.
- UDP-L-Ara4O + L-Glutamate <=> UDP-L-Ara4N + 2-Oxoglutarate in the cytosol. rxn07474 (EC 2.6.1.87, 2.6.1.92), encoded by drs:DEHRE_13200.
- H2O + 2 NAD + UDP-N-acetyl-D-galactosamine <=> UDP-N-acetyl-D-galactosaminuronic acid + 2 NADH + 3 H+ in the cytosol. rxn04703 (EC 1.1.1.-), encoded by nci:NCTC10296_01423.
- CDP-4-dehydro-3,6-dideoxy-D-glucose + H2O + NAD <=> CDP-4-dehydro-6-deoxy-D-glucose + NADH + H+ in the cytosol. CDP-4-dehydro-3,6-dideoxy-D-glucose:NAD+ 3-oxydoreductase (EC 1.17.1.1), encoded by ype:YPO3116.
- H2O + NADP + CDP-4-dehydro-3,6-dideoxy-D-glucose <=> NADPH + H+ + CDP-4-dehydro-6-deoxy-D-glucose in the cytosol. CDP-4-dehydro-3,6-dideoxy-D-glucose:NADP+ 3-oxydoreductase (EC 1.17.1.1), encoded by ype:YPO3116.

Subsystem: Amino sugar and nucleotide sugar metabolism